# Carbohydrate metabolism > plastidial glycolysis > phosphoglycerate kinase

Organism: Brassica rapa
Source: MapMan bin assignment (PLAZA 5.0)

Genes assigned to this bin (3):
- BraA01t04108Z
- BraA03t12935Z
- BraA05t22470Z

Identifier: 3.12.5
Parent bin: Carbohydrate metabolism > plastidial glycolysis
